L-cysteine biosynthesis in Mesorhizobium plurifarium

Class: Amino-acid biosynthesis. Proteins placed by automatic annotation (unreviewed entries).

Sub-pathway: L-cysteine from L-serine
Step 1 of 2: serine O-acetyltransferase (EC 2.3.1.30). Genes: cysE (MPL3356_240121, A0A090GUZ4)
  L-serine + acetyl-CoA = O-acetyl-L-serine + CoA [RHEA:24560]
